Pathway: Aminobenzoate degradation - Enterococcus lactis
KEGG pathway elac00627
Organism: Enterococcus lactis (Prokaryotes > Bacteria > Bacilli > Enterococcus)
The steps and any description are KEGG's general ones. This genome's genes are matched to them by orthology.
Class: Metabolism > Xenobiotics biodegradation and metabolism

[Reactions]
Benzoyl phosphate => Benzoate. Benzoyl phosphate + H2O <=> Benzoate + Orthophosphate (R01421, EC 3.6.1.7). Catalysed by acylphosphatase: I4Q40_04460.
Benzamide => Benzoate. Benzamide + H2O <=> Benzoate + Ammonia (R05590, EC 3.5.1.4). Catalysed by amidase: I4Q40_07105.
Gallate => 1,2,3-Trihydroxybenzene. Gallate <=> 1,2,3-Trihydroxybenzene + CO2 (R03247, EC 4.1.1.59). Catalysed by gallate decarboxylase subunit C: I4Q40_02240; gallate decarboxylase subunit B: I4Q40_02235; gallate decarboxylase subunit D: I4Q40_02230.
